# Homologous recombination - Geobacillus sp. Y412MC52
KEGG pathway gya03440
Organism: Geobacillus sp. Y412MC52 (Prokaryotes > Bacteria > Bacilli > Geobacillus)
Genes are placed on KEGG's reference pathway by orthology. The organism may not use every step.
Class: Genetic Information Processing > Replication and repair

Genes:
* GYMC52_2616: single-stranded-DNA-specific exonuclease RecJ [K07462; EC 3.1.-.-]
* GYMC52_3319: single-strand binding protein [K03111]
* GYMC52_3579: single-strand binding protein [K03111]
* GYMC52_0005: DNA replication and repair protein RecF [K03629]
* GYMC52_2520: DNA repair protein RecO [K03584]
* GYMC52_0019: recombination protein RecR [K06187]
* GYMC52_1206: RecA domain protein [K03553]
* GYMC52_1208: recA protein [K03553]
* GYMC52_2765: DNA polymerase I [K02335; EC 2.7.7.7]
* GYMC52_2627: Holliday junction DNA helicase RuvA [K03550]
* GYMC52_2626: Holliday junction DNA helicase RuvB [K03551; EC 5.6.2.4]
* GYMC52_1090: ATP-dependent DNA helicase RecG [K03655; EC 5.6.2.4]
* GYMC52_3559: putative transcriptional regulator [K03655; EC 5.6.2.4]
* GYMC52_2596: helicase, RecD/TraA family [K03581; EC 3.1.11.5]
* GYMC52_2779: DNA polymerase III, alpha subunit [K02337; EC 2.7.7.7]
* GYMC52_1165: DNA polymerase III, alpha subunit [K03763; EC 2.7.7.7]
* GYMC52_0002: DNA polymerase III, beta subunit [K02338; EC 2.7.7.7]
* GYMC52_0017: DNA polymerase III, subunits gamma and tau [K02343; EC 2.7.7.7]
* GYMC52_2547: DNA polymerase III, delta subunit [K02340; EC 2.7.7.7]
* GYMC52_0025: DNA polymerase III, delta prime subunit [K02341; EC 2.7.7.7]
* GYMC52_1378: Exonuclease RNase T and DNA polymerase III [K02342; EC 2.7.7.7]
* GYMC52_1074: primosomal protein N' [K04066; EC 5.6.2.4]
